Gut microbiome atlas model msp_0226: Cyanoamino acid metabolism
Organism: Desulfovibrionaceae bacterium CIM:MAG 900 (metagenomic species pangenome msp_0226)
7 reactions.
The model file names no subsystems; reactions are grouped by the subsystem or pathway that their identifiers have in BiGG, VMH, KEGG or MetaCyc, so a group may be only a fragment of its pathway.

reaction | equation | compartment | EC | gene rule | PMID
rxn01377: gamma-Amino-gamma-cyanobutanoate aminohydrolase | NH3 + L-Glutamate → 2 H2O + H+ + 4-Amino-4-cyanobutanoic acid | cytosol | 3.5.5.1 | - | -
rxn02139: amygdalin beta-glucosidase | H2O + (R)-Amygdalin → D-Glucose + (R)-Prunasin | cytosol | 3.2.1.117 | - | -
rxn01860: (R)-Prunasin beta-D-glucohydrolase | H2O + (R)-Prunasin → D-Glucose + Mandelonitrile | cytosol | 3.2.1.118 | - | -
rxn02525: alpha-Aminopropiononitrile aminohydrolase | NH3 + Alanine → 2 H2O + H+ + alpha-Aminopropiononitrile | cytosol | 3.5.5.1 | - | -
rxn02791: (5-Glutamyl)-peptide:amino-acid 5-glutamyltransferase | L-Glutamate + L-3-Cyanoalanine ⇌ H2O + gamma-Glutamyl-beta-cyanoalanine | cytosol | 2.3.2.2 | - | -
rxn09519: nitrilase | NH3 + L-Alanine → 2 H2O + H+ + alpha-Aminopropiononitrile | cytosol | 3.5.5.1 | - | -
rxn14123: gamma-Glutamyl-beta-aminopropiononitrile amidohydrolase | L-Glutamate + 3-Aminopropiononitrile ⇌ H2O + gamma-Glutamyl-3-aminopropiononitrile | cytosol | 2.3.2.2 | - | -